Exopolysaccharide biosynthesis - Azospirillum humicireducens
KEGG pathway ahu00543
Organism: Azospirillum humicireducens (Prokaryotes > Bacteria > Alphaproteobacteria > Azospirillum)
Derived from the reference map by orthology, which does not show that the pathway is active here.
Class: Metabolism > Glycan biosynthesis and metabolism

Genes
* A6A40_05835: glycosyltransferase WbuB [K03208]
* A6A40_27260: glycosyltransferase WbuB [K03208]
* A6A40_01615: MBOAT family protein [K19294]
* cysE (A6A40_02220): serine O-acetyltransferase [K00640; EC 2.3.1.30]
* cysE (A6A40_08135): serine O-acetyltransferase [K00640; EC 2.3.1.30]
* A6A40_20585: serine acetyltransferase [K00640; EC 2.3.1.30]
* cysE (A6A40_25335): serine O-acetyltransferase [K00640; EC 2.3.1.30]
* A6A40_18170: glycosyltransferase family 2 protein [K16555; EC 2.4.-.-]
